Organism: Vanilla planifolia
Source: MapMan bin assignment (PLAZA 5.0)

Genes assigned to this bin (1):
- HPP92_021912

MapMan bin: Protein homeostasis > ubiquitin-proteasome system > membrane-associated protein degradation > ER-associated protein degradation (ERAD) > delivery to proteasome > ubiquitin shuttling factor (DDI1)
Identifier: 19.2.4.2.4.2
Parent bin: Protein homeostasis > ubiquitin-proteasome system > membrane-associated protein degradation > ER-associated protein degradation (ERAD) > delivery to proteasome
